4 hydroxyphenylacetate catabolism in Psychrobacter alimentarius PAMC 27889
Subsystem of EMBL GEMs Psychrobacter alimentarius PAMC 27889, a genome-scale metabolic model of Psychrobacter alimentarius PAMC 27889. It holds 6 reactions and 1 gene.
The model file names no subsystems; reactions are grouped by the subsystem or pathway that their identifiers have in BiGG, VMH, KEGG or MetaCyc, so a group may be only a fragment of its pathway.

reaction | equation | compartment | EC | gene rule | PMID
DHPDO: 3 4 dihydroxyphenylacetate 2 3 dioxygenase | O2 + 3-4-Dihydroxyphenylacetate → H+ + 2-Hydroxy-5-carboxymethylmuconate-Semialdehyde | cytosol | 1.13.11.15 | - | -
CMCMSAD: 4 carboxy 2 hydroxymuconate 6 semialdehyde dehydrogenase | H2O + NAD+ + 2-Hydroxy-5-carboxymethylmuconate-Semialdehyde → 2 H+ + NADH + 5-Carboxymethyl-2-hydroxymuconate | cytosol | 1.2.1.60 | - | -
CMHMI: 5 carboxymethyl 2 hydroxymuconate delta isomerase | 5-Carboxymethyl-2-hydroxymuconate → 5-Carboxy-2-oxohept-3-enedioate | cytosol | 5.3.3.10 | - | -
OPTCCL: 5 carboxy 2 oxohept 3 enedioate decarboxylation | H+ + 5-Carboxy-2-oxohept-3-enedioate → CO2 + 2-Hydroxyhepta-2-4-dienedioate | cytosol | - | A3K91_RS01920 [WP_084387223_1] | -
2HH24DDH: 2hh24dd hydratase | H2O + 2-Hydroxyhepta-2-4-dienedioate → 4-Hydroxy-2-ketopimelate | cytosol | - | - | -
4H2KPILY: 4h2kpi Lyase | 4-Hydroxy-2-ketopimelate → Pyruvate + Succinic semialdehyde | cytosol | 4.1.2.52 | - | -